Organism: Chara braunii
Source: MapMan bin assignment (PLAZA 5.0)

Alkaline (1):
CBR_g45229

MapMan bin: Carbohydrate metabolism > sucrose metabolism > degradation > invertase activities
Identifier: 3.1.4.1
Parent bin: Carbohydrate metabolism > sucrose metabolism > degradation
Child terms with annotated genes: Carbohydrate metabolism > sucrose metabolism > degradation > invertase activities > alkaline sucrose-specific invertase (CIN) (1)
